MapMan bin: Protein biosynthesis > ribosome biogenesis > small ribosomal subunit (SSU) > SSU proteome > component RPS18
Species: Oryza sativa ssp. indica
Database: MapMan bin assignment (PLAZA 5.0)
Identifier: 17.1.3.1.20
Parent bin: Protein biosynthesis > ribosome biogenesis > small ribosomal subunit (SSU) > SSU proteome

Genes assigned to this bin (2):
- OsR498G0307196600.01
- OsR498G0713605700.01
